Protein glycosylation in Symbiodinium microadriaticum

Class: Protein modification. Proteins placed by automatic annotation (unreviewed entries).

Member: alpha-1,3-mannosyl-glycoprotein 2-beta-N-acetylglucosaminyltransferase (EC 2.4.1.101). Genes: gly-13 (AK812_SmicGene40126, A0A1Q9C9F1), CPK3 (AK812_SmicGene32372, A0A1Q9CUB9), Mgat1 (AK812_SmicGene29319, A0A1Q9D243), Mgat1 (AK812_SmicGene24963, A0A1Q9DD92), Mgat1 (AK812_SmicGene19984, A0A1Q9DR68), Pomgnt1 (AK812_SmicGene19105, A0A1Q9DTF3), POMGNT1 (AK812_SmicGene5307, A0A1Q9ETZ6)
  N(4)-(alpha-D-Man-(1->3)-[alpha-D-Man-(1->3)-[alpha-D-Man-(1->6)]-alpha-D-Man-(1->6)]-beta-D-Man-(1->4)-beta-D-GlcNAc-(1->4)-beta-D-GlcNAc)-L-asparaginyl-[protein] (N-glucan mannose isomer 5A1,2) + UDP-N-acetyl-alpha-D-glucosamine = N(4)-{beta-D-GlcNAc-(1->2)-alpha-D-Man-(1->3)-[alpha-D-Man-(1->3)-[alpha-D-Man-(1->6)]-alpha-D-Man-(1->6)]-beta-D-Man-(1->4)-beta-D-GlcNAc-(1->4)-beta-D-GlcNAc}-L-asparaginyl-[protein] + UDP + H(+) [RHEA:11456]
Member: dolichyl-diphosphooligosaccharide--protein glycotransferase (EC 2.4.99.18). Genes: STT3A (AK812_SmicGene38591, A0A1Q9CDL1), T12A2.2 (AK812_SmicGene33044, A0A1Q9CSP2), stt3 (AK812_SmicGene26330, A0A1Q9D9W9)
  a di-trans,poly-cis-dolichyl diphosphooligosaccharide + L-asparaginyl-[protein] = N(4)-(oligosaccharide-(1->4)-N-acetyl-beta-D-glucosaminyl-(1->4)-N-acetyl-beta-D-glucosaminyl)-L-asparaginyl-[protein] + a di-trans,poly-cis-dolichyl diphosphate + H(+) [RHEA:22980]
Member: GDP-Man:Man1GlcNAc2-PP-dolichol alpha-1,3-mannosyltransferase (EC 2.4.1.132); GDP-Man:Man2GlcNAc2-PP-dolichol alpha-1,6-mannosyltransferase (EC 2.4.1.257). Genes: ALG2 (AK812_SmicGene41638, A0A1Q9C5L1)
  a beta-D-Man-(1->4)-beta-D-GlcNAc-(1->4)-alpha-D-GlcNAc-diphospho-di-trans,poly-cis-dolichol + GDP-alpha-D-mannose = an alpha-D-Man-(1->3)-beta-D-Man-(1->4)-beta-D-GlcNAc-(1->4)-alpha-D-GlcNAc-diphospho-di-trans,poly-cis-dolichol + GDP + H(+) [RHEA:29515]
  an alpha-D-Man-(1->3)-beta-D-Man-(1->4)-beta-D-GlcNAc-(1->4)-alpha-D-GlcNAc-diphospho-di-trans,poly-cis-dolichol + GDP-alpha-D-mannose = an alpha-D-Man-(1->3)-[alpha-D-Man-(1->6)]-beta-D-Man-(1->4)-beta-D-GlcNAc-(1->4)-alpha-D-GlcNAc-diphospho-di-trans,poly-cis-dolichol + GDP + H(+) [RHEA:29519]
Member: 3'-phosphate/5'-hydroxy nucleic acid ligase (EC 6.5.1.8). Genes: rtcB (AK812_SmicGene32018, A0A1Q9CV90)
  a 3'-end 3'-phospho-ribonucleotide-RNA + a 5'-end dephospho-ribonucleoside-RNA + GTP = a ribonucleotidyl-ribonucleotide-RNA + GMP + diphosphate [RHEA:68076]
Other members. Genes: CAX4 (AK812_SmicGene37103, A0A1Q9CHD0), ALG9 (AK812_SmicGene34730, A0A1Q9CNA3), Tmtc3 (AK812_SmicGene34725, A0A1Q9CNB3), STT3B (AK812_SmicGene34488, A0A1Q9CNW8), ALG8 (AK812_SmicGene30006, A0A1Q9D0E8), AK812_SmicGene27222 (A0A1Q9D7C6), RPS13 (AK812_SmicGene24456, A0A1Q9DEN0), B4GALT6 (AK812_SmicGene22386, A0A1Q9DJW8), Slc35a3 (AK812_SmicGene22253, A0A1Q9DKC3), POMGNT1 (AK812_SmicGene18191, A0A1Q9DVV3), dolpp1 (AK812_SmicGene12420, A0A1Q9EAQ1), sqv-3 (AK812_SmicGene12074, A0A1Q9EBJ7), AK812_SmicGene9829 (A0A1Q9EHK7), Tmtc4 (AK812_SmicGene9592, A0A1Q9EHY3), Tmtc4 (AK812_SmicGene9594, A0A1Q9EI30), AK812_SmicGene8686 (A0A1Q9EK80), Pomgnt1 (AK812_SmicGene5303, A0A1Q9EU17)
